A KEGG organism pathway
Organism: Komagataeibacter sucrofermentans (Prokaryotes > Bacteria > Alphaproteobacteria > Komagataeibacter)
Genes are placed on KEGG's reference pathway by orthology. The organism may not use every step.

[Reactions]
  L-Aspartate => 4-Phospho-L-aspartate. ATP + L-Aspartate <=> ADP + 4-Phospho-L-aspartate (R00480, EC 2.7.2.4). Catalysed by aspartate kinase: ACM0P6_03550.
  Sulfate => Adenylyl sulfate. ATP + Sulfate <=> Diphosphate + Adenylyl sulfate (R00529, EC 2.7.7.4). Catalysed by bifunctional enzyme CysN/CysC: cysC (ACM0P6_03310); sulfate adenylyltransferase subunit 2: cysD (ACM0P6_03315).
  Pyruvate + L-Aspartate 4-semialdehyde => (2S,4S)-4-Hydroxy-2,3,4,5-tetrahydrodipicolinate. L-Aspartate 4-semialdehyde + Pyruvate <=> (2S,4S)-4-Hydroxy-2,3,4,5-tetrahydrodipicolinate + H2O (R10147, EC 4.3.3.7). Catalysed by 4-hydroxy-tetrahydrodipicolinate synthase: dapA (ACM0P6_03200).
  (2S,4S)-4-Hydroxy-2,3,4,5-tetrahydrodipicolinate => 2,3,4,5-Tetrahydrodipicolinate. 2,3,4,5-Tetrahydrodipicolinate + NAD+ + H2O <=> (2S,4S)-4-Hydroxy-2,3,4,5-tetrahydrodipicolinate + NADH + H+ (R04198, EC 1.17.1.8). Catalysed by 4-hydroxy-tetrahydrodipicolinate reductase: dapB (ACM0P6_09705).
  (2S,4S)-4-Hydroxy-2,3,4,5-tetrahydrodipicolinate => 2,3,4,5-Tetrahydrodipicolinate. 2,3,4,5-Tetrahydrodipicolinate + NADP+ + H2O <=> (2S,4S)-4-Hydroxy-2,3,4,5-tetrahydrodipicolinate + NADPH + H+ (R04199, EC 1.17.1.8). Catalysed by 4-hydroxy-tetrahydrodipicolinate reductase: dapB.

[Other genes on the map]
  ACM0P6_10315: aspartate-semialdehyde dehydrogenase [K00133; EC 1.2.1.11]

The pathway described above: Monobactam biosynthesis - Komagataeibacter sucrofermentans
KEGG pathway ksu00261
Class: Metabolism > Biosynthesis of other secondary metabolites
